One subsystem of AGORA2 Klebsiella michiganensis MGH87, a genome-scale metabolic model of Klebsiella michiganensis MGH87, version 2.01: 22 reactions and 39 genes.
Reactions are grouped by the subsystem they have in other AGORA2 strains.

- Citrate <=> cis-Aconitate + H2O in the cytoplasm. aconitase (half-reaction A, Citrate hydro-lyase) (EC 4.2.1.3), encoded by Klebsiella_michiganensis_MGH87__.RAST.CDS.5043 or Klebsiella_michiganensis_MGH87__.RAST.CDS.1042 or (Klebsiella_michiganensis_MGH87__.RAST.CDS.1416 and unknown gene).
- cis-Aconitate + H2O <=> Isocitrate in the cytoplasm. aconitase (half-reaction B, Isocitrate hydro-lyase) (EC 4.2.1.3), encoded by Klebsiella_michiganensis_MGH87__.RAST.CDS.5043 or Klebsiella_michiganensis_MGH87__.RAST.CDS.1042 or (unknown gene and Klebsiella_michiganensis_MGH87__.RAST.CDS.1416).
- Isocitrate => glyoxylate + Succinate in the cytoplasm. Isocitrate lyase (EC 4.1.3.1), encoded by Klebsiella_michiganensis_MGH87__.RAST.CDS.4408.
- FAD + Succinate <=> FADH2 + Fumarate in the cytoplasm. succinate dehydrogenase (EC 1.3.5.2), encoded by Klebsiella_michiganensis_MGH87__.RAST.CDS.691 or Klebsiella_michiganensis_MGH87__.RAST.CDS.692 or ((Klebsiella_michiganensis_MGH87__.RAST.CDS.694 or Klebsiella_michiganensis_MGH87__.RAST.CDS.4586) and (Klebsiella_michiganensis_MGH87__.RAST.CDS.4587 or Klebsiella_michiganensis_MGH87__.RAST.CDS.693 or Klebsiella_michiganensis_MGH87__.RAST.CDS.6099) and unknown gene) or Klebsiella_michiganensis_MGH87__.RAST.CDS.4584 or Klebsiella_michiganensis_MGH87__.RAST.CDS.2184 or Klebsiella_michiganensis_MGH87__.RAST.CDS.4585.
- Fumarate + Menaquinol 8 => Menaquinone 8 + Succinate in the cytoplasm. fumarate reductase (EC 1.3.99.1), encoded by Klebsiella_michiganensis_MGH87__.RAST.CDS.693 or Klebsiella_michiganensis_MGH87__.RAST.CDS.6099 or Klebsiella_michiganensis_MGH87__.RAST.CDS.4587 or (Klebsiella_michiganensis_MGH87__.RAST.CDS.692 and Klebsiella_michiganensis_MGH87__.RAST.CDS.4585 and Klebsiella_michiganensis_MGH87__.RAST.CDS.2184 and unknown gene and Klebsiella_michiganensis_MGH87__.RAST.CDS.4584 and Klebsiella_michiganensis_MGH87__.RAST.CDS.691) or ((Klebsiella_michiganensis_MGH87__.RAST.CDS.693 or Klebsiella_michiganensis_MGH87__.RAST.CDS.6099 or Klebsiella_michiganensis_MGH87__.RAST.CDS.4587) and (Klebsiella_michiganensis_MGH87__.RAST.CDS.4586 or Klebsiella_michiganensis_MGH87__.RAST.CDS.694)).
- L-malate + Menaquinone 8 => Menaquinol 8 + Oxaloacetate in the cytoplasm. Malate dehydrogenase (menaquinone 8 as acceptor) (EC 1.1.5.4), encoded by Klebsiella_michiganensis_MGH87__.RAST.CDS.2177 or Klebsiella_michiganensis_MGH87__.RAST.CDS.5652.
- L-malate + NAD+ <=> H+ + NADH + Oxaloacetate in the cytoplasm. Malate Dehydrogenase (EC 1.1.1.299, 1.1.1.37), encoded by Klebsiella_michiganensis_MGH87__.RAST.CDS.2364 or Klebsiella_michiganensis_MGH87__.RAST.CDS.3555.
- Citrate + CoA + H+ <=> Acetyl-CoA + H2O + Oxaloacetate in the cytoplasm. Oxaloacetate synthase, reversible (EC 2.3.3.1, 2.3.3.3, 4.1.3.7), encoded by Klebsiella_michiganensis_MGH87__.RAST.CDS.5476 or Klebsiella_michiganensis_MGH87__.RAST.CDS.690.
- ATP + Oxaloacetate => ADP + CO2 + Phosphoenolpyruvate in the cytoplasm. phosphoenolpyruvate carboxykinase (EC 4.1.1.49), encoded by Klebsiella_michiganensis_MGH87__.RAST.CDS.3693 or Klebsiella_michiganensis_MGH87__.RAST.CDS.2539.
- Ubiquinone-8 + Succinate => Fumarate + Ubiquinol-8 in the cytoplasm. succinate dehydrogenase (irreversible) (EC 1.3.5.2), encoded by Klebsiella_michiganensis_MGH87__.RAST.CDS.4587 or Klebsiella_michiganensis_MGH87__.RAST.CDS.6099 or Klebsiella_michiganensis_MGH87__.RAST.CDS.693 or (Klebsiella_michiganensis_MGH87__.RAST.CDS.4584 and Klebsiella_michiganensis_MGH87__.RAST.CDS.691 and Klebsiella_michiganensis_MGH87__.RAST.CDS.692 and Klebsiella_michiganensis_MGH87__.RAST.CDS.4585 and unknown gene and Klebsiella_michiganensis_MGH87__.RAST.CDS.2184) or ((Klebsiella_michiganensis_MGH87__.RAST.CDS.4587 or Klebsiella_michiganensis_MGH87__.RAST.CDS.6099 or Klebsiella_michiganensis_MGH87__.RAST.CDS.693) and (Klebsiella_michiganensis_MGH87__.RAST.CDS.694 or Klebsiella_michiganensis_MGH87__.RAST.CDS.4586)).
- 2-Demethylmenaquinol 8 + Fumarate => 2-Demethylmenaquinone 8 + Succinate in the cytoplasm. fumarate reductase (EC 1.3.99.1), encoded by Klebsiella_michiganensis_MGH87__.RAST.CDS.6099 or Klebsiella_michiganensis_MGH87__.RAST.CDS.693 or Klebsiella_michiganensis_MGH87__.RAST.CDS.4587 or (Klebsiella_michiganensis_MGH87__.RAST.CDS.691 and Klebsiella_michiganensis_MGH87__.RAST.CDS.4584 and Klebsiella_michiganensis_MGH87__.RAST.CDS.2184 and unknown gene and Klebsiella_michiganensis_MGH87__.RAST.CDS.4585 and Klebsiella_michiganensis_MGH87__.RAST.CDS.692) or ((Klebsiella_michiganensis_MGH87__.RAST.CDS.693 or Klebsiella_michiganensis_MGH87__.RAST.CDS.6099 or Klebsiella_michiganensis_MGH87__.RAST.CDS.4587) and (Klebsiella_michiganensis_MGH87__.RAST.CDS.694 or Klebsiella_michiganensis_MGH87__.RAST.CDS.4586)).
- ATP + CoA + Succinate <=> ADP + phosphate + Succinyl-CoA in the cytoplasm. succinyl-CoA synthetase (ADP-forming) (EC 6.2.1.5), encoded by Klebsiella_michiganensis_MGH87__.RAST.CDS.697 and Klebsiella_michiganensis_MGH87__.RAST.CDS.698.
- dihydrolipoamide + Succinyl-CoA => S-Succinyldihydrolipoamide + CoA in the cytoplasm. succinyl-CoA:enzyme N6-(dihydrolipoyl)lysine S-succinyltransferase, irreversible, encoded by Klebsiella_michiganensis_MGH87__.RAST.CDS.696.
- 3-Carboxy-1-hydroxypropyl-ThPP + lipoamide <=> S-Succinyldihydrolipoamide + Thiamine diphosphate in the cytoplasm. 3-Carboxy-1-hydroxypropyl-ThPP:lipoamide (EC 1.2.4.2), encoded by Klebsiella_michiganensis_MGH87__.RAST.CDS.695.
- 2-Oxoglutarate + H+ + Thiamine diphosphate => 3-Carboxy-1-hydroxypropyl-ThPP + CO2 in the cytoplasm. 2-oxoglutarate dehydrogenase (EC 1.2.4.2), encoded by Klebsiella_michiganensis_MGH87__.RAST.CDS.695.
- Fumarate + Ubiquinol-8 => Ubiquinone-8 + Succinate in the cytoplasm. fumarate reductase (EC 1.3.99.1), no gene assigned.
- Fumarate + H2O <=> L-malate in the cytoplasm. Fumarase (EC 4.2.1.2), encoded by Klebsiella_michiganensis_MGH87__.RAST.CDS.703 or Klebsiella_michiganensis_MGH87__.RAST.CDS.2222 or Klebsiella_michiganensis_MGH87__.RAST.CDS.2187 or Klebsiella_michiganensis_MGH87__.RAST.CDS.2221.
- FAD + L-malate => FADH2 + Oxaloacetate in the cytoplasm. (S)-Malate:FAD oxidoreductase, irreversible, encoded by Klebsiella_michiganensis_MGH87__.RAST.CDS.5652 or Klebsiella_michiganensis_MGH87__.RAST.CDS.2177.
- L-malate + Ubiquinone-8 => Oxaloacetate + Ubiquinol-8 in the cytoplasm. Malate dehydrogenase (ubiquinone 8 as acceptor) (EC 1.1.5.4), encoded by Klebsiella_michiganensis_MGH87__.RAST.CDS.2177 or Klebsiella_michiganensis_MGH87__.RAST.CDS.5652.
- L-malate + NAD+ => CO2 + NADH + Pyruvate in the cytoplasm. malic enzyme (NAD) (EC 1.1.1.38), encoded by Klebsiella_michiganensis_MGH87__.RAST.CDS.5261 or Klebsiella_michiganensis_MGH87__.RAST.CDS.1778 or Klebsiella_michiganensis_MGH87__.RAST.CDS.1777.
- Citrate => Acetate + Oxaloacetate in the cytoplasm. Citrate Lyase (EC 4.1.3.6), encoded by Klebsiella_michiganensis_MGH87__.RAST.CDS.4949 or Klebsiella_michiganensis_MGH87__.RAST.CDS.1037 or Klebsiella_michiganensis_MGH87__.RAST.CDS.1038 or Klebsiella_michiganensis_MGH87__.RAST.CDS.4950 or Klebsiella_michiganensis_MGH87__.RAST.CDS.1036 or Klebsiella_michiganensis_MGH87__.RAST.CDS.4948.
- FADH2 + Ubiquinone-8 <=> FAD + Ubiquinol-8 in the cytoplasm. succinate dehyrdogenase (EC 1.3.99.1), encoded by ((Klebsiella_michiganensis_MGH87__.RAST.CDS.694 or Klebsiella_michiganensis_MGH87__.RAST.CDS.4586) and (Klebsiella_michiganensis_MGH87__.RAST.CDS.693 or Klebsiella_michiganensis_MGH87__.RAST.CDS.6099 or Klebsiella_michiganensis_MGH87__.RAST.CDS.4587)) or Klebsiella_michiganensis_MGH87__.RAST.CDS.691 or Klebsiella_michiganensis_MGH87__.RAST.CDS.692.

Subsystem: Citric acid cycle